# Cell cycle organisation > mitosis and meiosis > meiotic recombination > meiotic crossover > class II interference-insensitive crossover pathway > Holliday junction resolvase (SEND1)

Organism: Hordeum vulgare
Source: MapMan bin assignment (PLAZA 5.0)

Genes assigned to this bin (1):
- Horvu_MOREX_7H01G451900

Identifier: 13.3.5.5.2.4
Parent bin: Cell cycle organisation > mitosis and meiosis > meiotic recombination > meiotic crossover > class II interference-insensitive crossover pathway
